Selenocysteinyl-tRNA(Sec) biosynthesis in Verticillium longisporum

Class: Aminoacyl-tRNA biosynthesis. Proteins placed by automatic annotation (unreviewed entries).

Other members. Genes: BN1708_009162 (A0A0G4KW09), BN1708_012092 (A0A0G4L6C8), BN1708_001434 (A0A0G4MT34)
